Organism: Arabidopsis lyrata
Source: PlantRegMap
Method: promoter motif matches that lie in conserved elements or pass the FunTFBS conservation filter

Targets with a functional binding site (FunTFBS) (645):
311459, 311471, 312113, 312408, 312429, 312620, 312939, 312940, 312970, 313108, 313324, 314132, 314348, 314430, 314546, 315469, 315868, 316857, 316979, 317013, 317312, 317389, 317739, 317768, 317848,
318671, 318850, 319534, 320017, 320078, 320079, 321280, 321394, 321591, 322085, 322443, 322491, 323927, 324031, 324619, 324620, 327036, 327082, 327889, 328336, 328475, 328661, 328832, 329490, 329621,
331045, 331733, 332060, 332525, 332561, 332565, 333044, 333053, 333080, 333180, 333664, 334946, 335256, 335411, 335508, 335514, 336411, 337751, 339396, 339588, 340386, 341076, 341711, 343134, 343169,
344337, 345735, 345785, 346389, 346572, 347017, 350216, 350922, 351109, 351269, 351372, 352144, 352151, 352825, 353398, 354992, 355779, 356357, 356432, 357005, 357447, 358511, 358942, 359111, 470271,
470286, 470321, 470470, 470695, 470815, 470845, 470848, 471112, 471237, 471310, 471329, 471353, 471522, 471564, 471685, 472070, 472129, 472171, 472233, 472396, 472410, 472532, 472549, 472617, 472731,
472860, 472892, 473063, 473402, 473452, 473453, 473508, 473744, 473775, 474447, 474510, 474563, 474776, 474789, 475057, 475110, 475246, 475654, 475660, 475678, 475759, 476039, 476065, 476148, 476192,
476263, 476296, 476521, 476532, 476609, 476679, 476817, 476881, 476994, 477087, 477180, 477251, 477291, 477298, 477335, 477338, 477490, 477510, 477569, 477694, 477746, 477812, 477841, 478058, 478079,
478188, 478455, 478491, 478548, 478588, 478626, 478791, 479069, 479167, 479168, 479224, 479249, 479358, 479404, 479452, 479840, 479857, 479874, 479953, 479980, 480308, 480392, 480508, 480585, 480636,
480637, 481037, 481219, 481305, 481343, 481432, 481615, 481718, 482026, 482215, 482315, 482548, 482563, 482603, 482716, 482818, 482844, 482876, 482921, 483415, 483444, 483504, 483522, 483602, 483627,
483726, 483735, 483746, 483761, 483853, 483858, 484011, 484066, 484087, 484096, 484144, 484191, 484214, 484429, 484430, 484438, 484647, 484840, 484930, 484963, 484968, 484981, 485214, 485328, 485378,
485607, 485760, 485877, 485977, 486090, 486098, 486111, 486205, 486206, 486315, 486510, 486615, 486650, 486783, 486784, 486794, 486871, 486872, 486924, 487058, 487063, 487149, 487223, 487361, 487367,
487368, 487374, 487414, 487428, 487679, 487771, 488052, 488199, 488737, 488753, 488886, 489087, 489232, 489361, 489648, 489753, 489810, 489848, 490265, 490436, 490460, 490561, 490757, 490803, 490831,
490856, 491005, 491122, 491224, 491288, 491342, 491628, 491776, 491819, 491905, 491927, 491957, 491981, 492124, 492190, 492216, 492228, 492244, 492320, 492352, 493043, 493100, 493257, 493294, 493326,
493541, 493618, 493697, 494409, 494541, 494684, 494813, 494946, 495081, 495082, 495092, 495185, 495467, 495621, 495700, 495867, 495958, 495973, 496052, 496130, 496330, 496448, 496480, 496602, 496632,
496679, 496742, 496832, 496842, 496879, 496882, 497154, 497230, 497322, 497391, 887597, 888668, 888858, 889435, 890140, 890460, 890682, 890936, 892707, 893003, 893998, 894454, 895170, 895265, 895886,
896343, 896469, 897087, 897247, 897265, 897900, 899750, 900162, 900434, 900511, 900542, 900998, 901018, 901770, 902501, 902514, 902576, 902651, 902806, 903082, 903266, 903545, 905518, 905698, 906318,
906790, 906834, 907221, 907461, 908029, 908220, 908719, 909736, 910368, 910550, 910785, 911478, 911578, 911684, 912607, 912705, 912807, 912921, 913068, 914030, 915105, 915106, 915392, 915783, 915977,
916806, 917063, 917064, 917563, 917651, 917732, 917892, 918021, 919050, 919388, 919419, 919569, 919570, 919969, 920022, 920040, 920318, 920338, 920387, 920418, 920450, 920489, 920943, 921070, 921153,
921531, 921545, 921634, 921730, 921760, 921939, 922127, 922256, 922436, 922541, 922711, 922978, 923008, 923204, 923753, 923925, 924514, 925053, 925257, 925827, 925994, 926472, 926482, 926527, 926719,
926969, 926972, 926998, 927007, 927083, 927086, 927234, 927433, 927522, 927596, 927597, 927721, 927851, 927852, 927934, 928006, 928208, 928241, 928275, 928663, 928861, 928898, 928962, 928964, 929022,
929155, 929511, 929617, 929618, 930053, 930058, 930294, 930634, 930770, 930906, 930907, 930917, 930960, 931262, 931346, 931493, 931733, 932182, 932206, 932568, 932592, 932616, 932683, 933004, 933167,
933824, 933875, 933914, 934057, 934126, 934247, 934248, 934346, 934591, 934667, 934754, 934932, 935233, 935265, 935303, 935323, 935376, 935540, 935632, 936255, 936256, 936587, 936746, 936852, 937278,
937642, 937677, 937728, 937924, 937966, 938064, 938102, 938177, 938241, 938368, 938606, 938727, 938731, 939031, 939324, 939454, 939455, 939730, 939814, 940009, 940070, 940271, 940276, 940425, 940494,
940513, 940561, 940598, 940793, 940794, 940920, 941021, 941029, 941065, 941393, 941399, 941404, 941405, 941442, 941731, 941736, 941879, 942130, 942362, 942385, 942896, 942976, 943031, 943231, 943606,
943758, 943760, 943830, 943869, 943901, 943990, 943995, 944190, 944205, 944404, 944481, 944494, 944495, 944508, 944516, 944709, 945018, 945111, 945375, 945424, 945678, 945721, 946256, 946470, 946502,
946545, 946863, 947874, 949189, 949197, 949638, 949658, 949937, 950270, 950348, 950414, 950837, 950891, 950950, 950983, 951350, 951500, 951505, 951606, 951776

Targets with a motif in a conserved element (1599):
311286 311422 311431 311551 311790 311843 311844 311904 311956 312568 312582 312791 312807 312925 313028 313369 313379 313386 313480 313543 313572 313937 314093 314163 314605
314752 314862 315015 315023 315035 315042 315436 315473 315545 315588 315881 316118 316144 316317 316721 316788 316796 316898 316941 317662 317700 317764 317774 317804 317971
317994 318005 318569 318925 319057 319460 319461 319606 319751 319792 320067 320107 320242 320281 320426 320434 320730 320982 321151 321547 322057 322202 322384 322448 322696
323007 323036 323150 323502 323657 323700 323710 323856 323930 324018 324032 324038 324042 324444 324763 324883 324943 325028 325029 325400 325490 326056 326110 326186 326244
326738 326742 326886 326979 326991 327182 327335 327611 327720 327819 328137 328341 328588 328749 328905 329010 329043 329112 329472 329509 329544 329817 330015 330253 330484
330667 330893 331395 331477 331786 331859 331952 332111 332244 332260 332329 332390 332465 332511 332756 332761 333465 333566 334507 334826 335126 335233 335316 335709 335759
335836 336003 336321 336548 337410 337713 338529 338750 338999 339148 339423 339448 339633 339730 339747 339769 339887 340150 340538 340841 340916 341099 341204 341449 341965
343086 343089 343234 343509 343793 343891 344029 344590 345092 345267 345494 346362 346618 347189 347271 347509 347894 347976 348107 349284 349318 349542 349604 349820 349833
349878 350023 350119 350377 350449 350459 350872 352054 352174 352245 353421 353720 354097 354244 354499 354635 355185 355235 355453 355852 356158 357563 358193 358710 358729
470051 470079 470081 470083 470088 470161 470181 470233 470234 470303 470308 470314 470332 470335 470349 470369 470595 470656 470691 470810 470889 470899 470900 470941 471036
471107 471138 471142 471187 471351 471352 471354 471402 471432 471456 471457 471471 471662 471668 471698 471712 471741 471781 471799 471841 471868 471887 471888 471936 471958
472093 472138 472139 472201 472216 472263 472301 472313 472398 472471 472522 472598 472678 472693 472800 472801 472839 472886 472917 473075 473107 473131 473203 473204 473228
473269 473331 473334 473339 473366 473376 473408 473448 473473 473504 473506 473511 473514 473569 473645 473651 473703 473742 473812 473830 473899 473903 473992 473993 474002
474056 474167 474178 474241 474271 474292 474340 474375 474384 474388 474413 474651 474658 474778 474896 474944 474974 474999 475014 475037 475070 475074 475075 475092 475102
475111 475126 475145 475153 475251 475376 475515 475533 475565 475572 475652 475672 475721 475783 475845 475938 475946 476146 476156 476164 476233 476300 476333 476363 476383
476449 476544 476564 476572 476589 476592 476678 476752 476765 476797 476807 476838 476888 476912 476933 477023 477028 477071 477185 477193 477247 477288 477320 477332 477366
477426 477495 477520 477543 477674 477678 477686 477755 477867 477894 477927 477932 478009 478024 478033 478044 478184 478246 478282 478286 478288 478290 478291 478294 478296
478321 478335 478400 478401 478421 478443 478466 478521 478579 478603 478642 478702 478716 478721 478742 478822 478824 478826 478879 478956 478958 478960 479057 479156 479225
479309 479336 479356 479368 479380 479387 479428 479436 479491 479575 479611 479639 479647 479655 479722 479745 479753 479809 479878 479910 479911 479931 479942 479972 479983
480003 480028 480093 480108 480213 480227 480269 480370 480417 480466 480488 480507 480553 480560 480606 480608 480627 480665 480748 480760 480864 480913 480941 480991 481003
481007 481036 481043 481060 481080 481113 481119 481178 481185 481293 481300 481377 481378 481416 481593 481687 481721 481760 481765 481792 481807 481811 481885 481901 481911
482011 482017 482042 482086 482088 482091 482095 482124 482182 482339 482401 482403 482441 482460 482461 482469 482470 482556 482593 482594 482613 482642 482689 482724 482744
482879 482892 482928 482933 482947 483012 483038 483058 483106 483125 483133 483192 483312 483318 483456 483486 483517 483518 483580 483603 483683 483690 483698 483704 483767
483824 483843 484005 484013 484067 484163 484168 484301 484333 484370 484402 484403 484422 484446 484562 484701 484745 484760 484897 484900 484959 485059 485153 485156 485207
485234 485313 485327 485357 485386 485388 485399 485410 485427 485521 485557 485641 485718 485748 485754 485770 485794 485874 485985 486045 486057 486058 486116 486123 486137
486150 486197 486261 486262 486305 486311 486318 486407 486409 486469 486559 486566 486567 486577 486578 486599 486680 486740 486762 486928 486945 486984 486992 486999 487101
487225 487226 487234 487244 487264 487306 487332 487366 487372 487466 487469 487477 487536 487629 487692 487695 487696 487746 487751 487754 487839 487907 487976 487982 487999
488085 488102 488115 488158 488160 488201 488236 488237 488263 488330 488341 488358 488367 488404 488472 488484 488485 488495 488567 488629 488653 488760 488788 488820 488851
488877 488888 488891 488893 488897 488925 488984 489009 489019 489021 489043 489137 489144 489156 489170 489181 489250 489270 489277 489362 489466 489606 489653 489685 489845
489910 490158 490186 490236 490264 490276 490278 490280 490284 490285 490336 490384 490389 490390 490412 490443 490474 490476 490509 490566 490568 490616 490636 490680 490712
490732 490755 490770 490823 490838 490979 490984 491027 491028 491075 491076 491109 491173 491303 491378 491382 491586 491666 491674 491676 491683 491771 491772 491902 492045
492087 492088 492106 492111 492137 492151 492153 492196 492254 492258 492272 492273 492293 492304 492350 492459 492469 492471 492486 492520 492557 492569 492625 492703 492752
492753 492780 492783 492810 492887 492911 492955 492969 493019 493113 493141 493170 493174 493193 493302 493377 493386 493415 493473 493476 493483 493513 493576 493585 493833
493859 493920 494100 494201 494214 494277 494332 494484 494602 494659 494724 494802 494824 494828 494860 494942 494958 495016 495041 495046 495170 495179 495214 495215 495242
495296 495312 495420 495487 495534 495568 495572 495607 495630 495631 495645 495652 495766 495843 495852 495917 495923 495966 495984 495999 496097 496108 496171 496172 496200
496212 496249 496269 496271 496421 496427 496478 496525 496533 496535 496551 496584 496619 496643 496648 496649 496682 496683 496721 496747 496782 496783 496788 496844 496845
496915 497006 497009 497165 497166 497264 497373 887450 887464 887716 887783 887793 887802 887824 888054 888198 888595 888624 888739 888825 889153 889727 889984 890100 890638
890688 890694 890983 891186 891509 891512 892013 892260 892520 892739 893247 893389 893517 893654 893752 894371 894546 894836 894853 895168 895182 895286 895385 895396 895553
895824 896340 896342 896735 897155 897634 897698 897711 897839 897870 898078 898568 898761 898848 898991 899207 899705 899725 899731 899894 899936 899984 900246 900312 900571
900724 900811 901385 901436 901830 901854 902101 902143 902409 902529 902531 902826 902855 903021 903317 903337 903586 903595 903629 903949 904083 904239 904514 904520 904771
904884 905222 905549 905653 905825 905913 905958 906399 906541 906756 906954 907480 907854 907912 908458 908599 908693 908768 908864 909381 909573 909633 909652 909750 909785
910096 910333 910790 910852 910962 911029 911053 911261 911467 911632 911657 912222 912370 912397 912582 912755 912825 913045 913285 913356 913449 913657 913777 914843 915270
915326 915450 915583 915958 917793 918474 918499 918538 918726 918858 918919 918978 918979 918980 919120 919143 919164 919175 919226 919269 919333 919409 919426 919535 919568
919585 919623 919625 919674 919812 919849 919890 920029 920141 920142 920143 920164 920365 920395 920474 920487 920502 920584 920672 920730 920744 920787 920847 920924 921043
921071 921072 921129 921163 921219 921259 921335 921700 921780 921800 921841 921869 922056 922080 922229 922244 922245 922355 922420 922479 922544 922640 922911 922937 922941
922996 923056 923075 923155 923179 923241 923242 923368 923403 923497 923615 923636 923739 923945 924071 924111 924117 924165 924484 924520 924627 924667 924677 924738 924769
924869 924950 925035 925100 925104 925203 925432 925515 925518 925638 925655 926110 926235 926296 926497 926563 926567 926590 926675 926759 926763 926777 926783 926871 926914
926990 927059 927133 927139 927204 927239 927326 927333 927337 927476 927508 927538 927565 927684 927706 927816 927862 927993 928040 928122 928248 928343 928372 928387 928411
928421 928460 928461 928475 928476 928508 928513 928594 928634 928691 928719 928793 928823 928923 929016 929143 929144 929203 929222 929307 929316 929350 929394 929397 929419
929422 929544 929616 929662 929690 929724 929759 929797 929841 929910 930082 930123 930157 930189 930298 930439 930508 930537 930629 930637 930656 930710 930741 930902 930945
930998 931018 931036 931049 931060 931131 931276 931277 931326 931357 931400 931405 931432 931532 931589 931590 931665 931769 931779 931896 931988 931996 931998 932004 932019
932028 932046 932055 932059 932140 932171 932172 932181 932189 932325 932367 932420 932444 932470 932499 932635 932725 932772 932821 932970 932978 933024 933209 933390 933491
933558 933625 933646 933777 933883 933974 933983 934168 934274 934293 934330 934354 934382 934422 934426 934441 934466 934616 934641 934685 934717 934718 934727 934787 934823
934834 934847 934911 934913 934959 934970 934984 934985 935008 935009 935031 935057 935085 935099 935207 935260 935404 935473 935522 935552 935564 935565 935657 935688 935724
935763 935766 936457 936487 936837 936878 936893 937391 937399 937575 937600 937613 937638 937821 937828 937893 937928 937931 937985 938068 938084 938089 938116 938160 938194
938223 938226 938234 938238 938261 938312 938326 938330 938418 938472 938486 938542 938591 938734 938800 938877 938922 939042 939075 939179 939208 939327 939440 939441 939446
939472 939482 939636 939699 939709 939759 939859 939900 939904 939966 939971 939998 940069 940175 940194 940294 940325 940517 940535 940606 940609 940670 940683 940821 940836
940838 940873 940877 940882 940949 940980 941015 941038 941044 941166 941187 941202 941238 941243 941257 941278 941293 941351 941476 941477 941545 941552 941554 941659 941712
941740 941877 941995 942023 942140 942188 942254 942357 942358 942378 942548 942697 942793 942850 942918 942977 943027 943062 943112 943350 943396 943398 943471 943539 943750
943772 943791 943792 943798 943862 943987 944003 944141 944170 944199 944202 944253 944293 944298 944342 944415 944429 944474 944513 944563 944597 944766 944813 944847 945086
945127 945184 945292 945307 945361 945414 945520 945524 945578 945737 945746 945757 946002 946012 946047 946141 946158 946241 946315 946347 946348 946515 946522 946602 946608
946668 946724 946845 946858 946935 946959 946991 947079 947127 947275 947402 947487 947537 947658 947665 947666 947705 947726 947828 947862 947977 948180 948218 948327 948401
948629 949022 949039 949040 949044 949048 949051 949072 949105 949118 949390 949660 949847 949862 949887 949952 950332 950385 950526 950552 950559 950681 950731 950814 950897
950909 951139 951209 951231 951254 951257 951297 951309 951310 951370 951371 951380 951435 951452 951457 951466 951497 951543 951584 951862 951876 952180 952424 952620

Regulon: 494254 targets
